Pathway: Glyoxylate and dicarboxylate metabolism - Phyllostomus discolor (pale spear-nosed bat)
KEGG pathway pdic00630
Organism: Phyllostomus discolor (pale spear-nosed bat) (Eukaryotes > Animals > Mammals > Chiroptera)
Genes are placed on KEGG's reference pathway by orthology. The organism may not use every step.
Class: Metabolism > Carbohydrate metabolism

## Propanoyl-CoA metabolism, propanoyl-CoA => succinyl-CoA (module M00741, complete in this genome)
Step 1: Propanoyl-CoA => (S)-Methylmalonyl-CoA. ATP + Propanoyl-CoA + HCO3- <=> ADP + Orthophosphate + (S)-Methylmalonyl-CoA (R01859, EC 6.4.1.3). Catalysed by propionyl-CoA carboxylase alpha subunit: PCCA (114508358); propionyl-CoA carboxylase beta subunit: PCCB (114501692).
Step 2: (S)-Methylmalonyl-CoA => (R)-Methylmalonyl-CoA. (R)-Methylmalonyl-CoA <=> (S)-Methylmalonyl-CoA (R02765, EC 5.1.99.1). Catalysed by methylmalonyl-CoA/ethylmalonyl-CoA epimerase: MCEE (114488651).
Step 3: (R)-Methylmalonyl-CoA <=> Succinyl-CoA (R00833, EC 5.4.99.2). Catalysed by methylmalonyl-CoA mutase: MMUT (114494047).

## Photorespiration (module M00532, partly present)
Step 1: D-Ribulose 1,5-bisphosphate => 2-Phosphoglycolate + 3-Phospho-D-glycerate. Reaction R03140. No gene is listed for this step.
Step 2: 2-Phosphoglycolate => Glycolate. 2-Phosphoglycolate + H2O <=> Glycolate + Orthophosphate (R01334, EC 3.1.3.18). Catalysed by phosphoglycolate phosphatase: PGP (114497973).
Step 3: Glycolate + Oxygen <=> Glyoxylate + Hydrogen peroxide (R00475, EC 1.1.3.15). Catalysed by (S)-2-hydroxy-acid oxidase: HAO2 (114489053), HAO1 (114506650).
Step 4: Hydrogen peroxide => Oxygen. 2 Hydrogen peroxide <=> Oxygen + 2 H2O (R00009, EC 1.11.1.6). Catalysed by catalase: CAT (114499361).
Step 5: From the product of step 3: Glyoxylate + L-Glutamate => 2-Oxoglutarate + Glycine. Glycine + 2-Oxoglutarate <=> Glyoxylate + L-Glutamate (R00372, EC 2.6.1.44). Catalysed by alanine-glyoxylate transaminase / (R)-3-amino-2-methylpropionate-pyruvate transaminase: AGXT2 (114508826); alanine-glyoxylate transaminase / serine-glyoxylate transaminase / serine-pyruvate transaminase: AGXT (114494666).
* Alternative to step 5: Glyoxylate => Glycine. L-Alanine + Glyoxylate <=> Pyruvate + Glycine (R00369, EC 2.6.1.44). Catalysed by alanine-glyoxylate transaminase / (R)-3-amino-2-methylpropionate-pyruvate transaminase: AGXT2; alanine-glyoxylate transaminase / serine-glyoxylate transaminase / serine-pyruvate transaminase: AGXT.
Step 6: Glycine => L-Serine. 5,10-Methylenetetrahydrofolate + Glycine + H2O <=> Tetrahydrofolate + L-Serine (R00945, EC 2.1.2.1). Catalysed by glycine hydroxymethyltransferase: SHMT2 (114513194), SHMT1 (114515202).
Step 7: L-Serine + Glyoxylate <=> Hydroxypyruvate + Glycine (R00588, EC 2.6.1.45). Catalysed by alanine-glyoxylate transaminase / serine-glyoxylate transaminase / serine-pyruvate transaminase: AGXT.
Step 8: Hydroxypyruvate => D-Glycerate. D-Glycerate + NAD+ <=> Hydroxypyruvate + NADH + H+ (R01388, EC 1.1.1.81). Catalysed by glyoxylate/hydroxypyruvate reductase: GRHPR (114500095). Alternatively: D-Glycerate + NADP+ <=> Hydroxypyruvate + NADPH + H+ (R01392, EC 1.1.1.79, 1.1.1.81). Catalysed by glyoxylate/hydroxypyruvate reductase: GRHPR.
Step 9: D-Glycerate => 3-Phospho-D-glycerate. Reaction R01514. No gene is listed for this step.
Step 10: From the product of step 7: Glycine => Ammonia. Glycine + Tetrahydrofolate + NAD+ <=> 5,10-Methylenetetrahydrofolate + Ammonia + CO2 + NADH + H+ (R01221, EC 1.4.1.27). Catalysed by glycine cleavage system P protein (glycine dehydrogenase): GLDC (114511379); dihydrolipoyl dehydrogenase: DLD (114507640); glycine cleavage system T protein (aminomethyltransferase): AMT (114501984); glycine cleavage system H protein: GCSH (114488148), 114492164.

## Glyoxylate cycle (module M00012, partly present)
Step 1: Acetyl-CoA + Oxaloacetate <=> Citrate. Citrate + CoA <=> Acetyl-CoA + H2O + Oxaloacetate (R00351, EC 2.3.3.1). Catalysed by citrate synthase: CS (114512656).
Step 2: Citrate <=> cis-Aconitate. Citrate <=> cis-Aconitate + H2O (R01325, EC 4.2.1.3). Catalysed by aconitate hydratase: ACO1 (114512552), ACO2 (114512835).
Step 3: cis-Aconitate <=> Isocitrate. Isocitrate <=> cis-Aconitate + H2O (R01900, EC 4.2.1.3). Catalysed by aconitate hydratase: ACO1, ACO2.
Step 4: Isocitrate => Glyoxylate. Reaction R00479. No gene is listed for this step.
Step 5: Acetyl-CoA + Glyoxylate => (S)-Malate. Reaction R00472 or R00473 then R10612. No gene is listed for this step.
Step 6: (S)-Malate <=> Oxaloacetate. (S)-Malate + NAD+ <=> Oxaloacetate + NADH + H+ (R00342, EC 1.1.1.37). Catalysed by malate dehydrogenase: MDH1 (114499327); malate dehydrogenase: MDH2 (114504476).

## Further reactions
* Acetyl-CoA => Acetoacetyl-CoA. 2 Acetyl-CoA <=> CoA + Acetoacetyl-CoA (R00238, EC 2.3.1.9). Catalysed by acetyl-CoA C-acetyltransferase: ACAT2 (114494196), ACAT1 (114500586).
* (2S)-Ethylmalonyl-CoA <=> (2R)-Ethylmalonyl-CoA (R09979, EC 5.1.99.1). Catalysed by methylmalonyl-CoA/ethylmalonyl-CoA epimerase: MCEE.
* Glycolate <=> Glyoxylate. Glycolate + NADP+ <=> Glyoxylate + NADPH + H+ (R00465, EC 1.1.1.79). Catalysed by glyoxylate/hydroxypyruvate reductase: GRHPR.
* L-Glutamate => L-Glutamine. ATP + L-Glutamate + Ammonia <=> ADP + Orthophosphate + L-Glutamine (R00253, EC 6.3.1.2). Catalysed by glutamine synthetase: GLUL (114511836).
* Hydroxypyruvate <=> 2-Hydroxy-3-oxopropanoate (R01394, EC 5.3.1.22). Catalysed by hydroxypyruvate isomerase: HYI (114497790).
* D-Glycerate => 2-Phospho-D-glycerate. D-Glycerate + ATP <=> 2-Phospho-D-glycerate + ADP (R08572, EC 2.7.1.165). Catalysed by glycerate 2-kinase: GLYCTK (114502083).
* Acetate => Acetyl-CoA. ATP + Acetate + CoA <=> AMP + Diphosphate + Acetyl-CoA (R00235, EC 6.2.1.1). Catalysed by acetyl-CoA synthetase: ACSS1 (114506297), ACSS2 (114506308).
* 4-Hydroxy-2-oxoglutarate <=> Pyruvate + Glyoxylate (R00470, EC 4.1.3.16). Catalysed by 4-hydroxy-2-oxoglutarate aldolase: HOGA1 (114495945).
* N-Formylderivatives => Formate. L-Formylkynurenine + H2O <=> Formate + L-Kynurenine (R01959, EC 3.5.1.9). Catalysed by arylformamidase: AFMID (114503199).

## Modules complete in this genome
* Propanoyl-CoA metabolism, propanoyl-CoA => succinyl-CoA (M00741)
* Glycine cleavage system (M00621)
